Organism: Homo sapiens

Components:
- SIVA1 (Apoptosis regulatory protein Siva, UniProt O15304)
- CDK14 (Cyclin-dependent kinase 14, UniProt O94921)
- FGR (Tyrosine-protein kinase Fgr, UniProt P09769)
- CCNO (Cyclin-O, UniProt P22674)
- CDKN1A (Cyclin-dependent kinase inhibitor 1, UniProt P38936)
- E2F5 (Transcription factor E2F5, UniProt Q15329)
- RPE65 (Retinoid isomerohydrolase, UniProt Q16518)
- CCNB3 (G2/mitotic-specific cyclin-B3, UniProt Q8WWL7)

hu.MAP: huMAP3_13863.1
Evidence: machine learning method evidence used in automatic assertion (ECO:0008004)

Complex: Predicted complex CCNB3-CCNO-CDK14-CDKN1A and others
Complex Portal accession: CPX-14342